Fatty acid biosynthesis in Niallia alba

Class: Lipid metabolism. Proteins placed by automatic annotation (unreviewed entries).

Member: beta-ketoacyl-[acyl-carrier-protein] synthase III (EC 2.3.1.180); branched-chain beta-ketoacyl-[acyl-carrier-protein] synthase (EC 2.3.1.300). Genes: fabH (HHU08_04910, A0A7Y0K6N3)
  malonyl-[ACP] + acetyl-CoA + H(+) = 3-oxobutanoyl-[ACP] + CO2 + CoA [RHEA:12080]
  2-methylpropanoyl-CoA + malonyl-[ACP] + H(+) = 4-methyl-3-oxopentanoyl-[ACP] + CO2 + CoA [RHEA:42268]
  butanoyl-CoA + malonyl-[ACP] + H(+) = 3-oxohexanoyl-[ACP] + CO2 + CoA [RHEA:42248]
  hexanoyl-CoA + malonyl-[ACP] + H(+) = 3-oxooctanoyl-[ACP] + CO2 + CoA [RHEA:42256]
  3-methylbutanoyl-CoA + malonyl-[ACP] + H(+) = 5-methyl-3-oxohexanoyl-[ACP] + CO2 + CoA [RHEA:42272]
  propanoyl-CoA + malonyl-[ACP] + H(+) = 3-oxopentanoyl-[ACP] + CO2 + CoA [RHEA:42244]
  (2S)-2-methylbutanoyl-CoA + malonyl-[ACP] + H(+) = (4S)-4-methyl-3-oxohexanoyl-[ACP] + CO2 + CoA [RHEA:42276]
  pentanoyl-CoA + malonyl-[ACP] + H(+) = 3-oxoheptanoyl-[ACP] + CO2 + CoA [RHEA:42252]
  heptanoyl-CoA + malonyl-[ACP] + H(+) = 3-oxononanoyl-[ACP] + CO2 + CoA [RHEA:42260]
Member: beta-ketoacyl-[acyl-carrier-protein] synthase III (EC 2.3.1.180); branched-chain beta-ketoacyl-[acyl-carrier-protein] synthase (EC 2.3.1.300). Genes: fabH (HHU08_07190, A0A7Y0PLC7)
  malonyl-[ACP] + acetyl-CoA + H(+) = 3-oxobutanoyl-[ACP] + CO2 + CoA [RHEA:12080]
  2-methylpropanoyl-CoA + malonyl-[ACP] + H(+) = 4-methyl-3-oxopentanoyl-[ACP] + CO2 + CoA [RHEA:42268]
  butanoyl-CoA + malonyl-[ACP] + H(+) = 3-oxohexanoyl-[ACP] + CO2 + CoA [RHEA:42248]
  3-methylbutanoyl-CoA + malonyl-[ACP] + H(+) = 5-methyl-3-oxohexanoyl-[ACP] + CO2 + CoA [RHEA:42272]
  hexanoyl-CoA + malonyl-[ACP] + H(+) = 3-oxooctanoyl-[ACP] + CO2 + CoA [RHEA:42256]
  propanoyl-CoA + malonyl-[ACP] + H(+) = 3-oxopentanoyl-[ACP] + CO2 + CoA [RHEA:42244]
  (2S)-2-methylbutanoyl-CoA + malonyl-[ACP] + H(+) = (4S)-4-methyl-3-oxohexanoyl-[ACP] + CO2 + CoA [RHEA:42276]
  heptanoyl-CoA + malonyl-[ACP] + H(+) = 3-oxononanoyl-[ACP] + CO2 + CoA [RHEA:42260]
  pentanoyl-CoA + malonyl-[ACP] + H(+) = 3-oxoheptanoyl-[ACP] + CO2 + CoA [RHEA:42252]
Member: 3-oxoacyl-[acyl-carrier-protein] reductase (EC 1.1.1.100). Genes: fabG (HHU08_09865, A0A7Y0K7L4)
  a (3R)-hydroxyacyl-[ACP] + NADP(+) = a 3-oxoacyl-[ACP] + NADPH + H(+) [RHEA:17397]
Member: beta-ketoacyl-[acyl-carrier-protein] synthase I (EC 2.3.1.41); beta-ketoacyl-[acyl-carrier-protein] synthase II (EC 2.3.1.179). Genes: fabF (HHU08_04930, A0A7Y0PMD7), fabF (HHU08_07195, A0A7Y0PMT3)
  a fatty acyl-[ACP] + malonyl-[ACP] + H(+) = a 3-oxoacyl-[ACP] + holo-[ACP] + CO2 [RHEA:22836]
  (9Z)-hexadecenoyl-[ACP] + malonyl-[ACP] + H(+) = 3-oxo-(11Z)-octadecenoyl-[ACP] + holo-[ACP] + CO2 [RHEA:55040]
Other members. Genes: acpP (HHU08_09870, A0A7Y0K8Y8), accB (HHU08_15540, A0A7Y0K9L7)
